One subsystem of Path2Models BMID000000141823, a genome-scale metabolic model of Uncinocarpus reesii (strain UAMH 1704): 1 reaction and 2 genes.
The model assigns no subsystems; reactions are grouped by the KEGG pathway of their KEGG reaction, so a group may be only a fragment of its pathway. Arrows are two-way because the pipeline did not curate directions.

- linoleate + 1-acylglycerophosphocholine ⇌ a 1,2-diacyl-sn-glycero-3-phosphocholine + H2O in the intracellular. Phosphatidylcholine 2-acylhydrolase (EC 3.1.1.4), encoded by UREG_02722 or UREG_06306.

Genes: UREG_02722, UREG_06306

Subsystem: Linoleic acid metabolism